Pathway: Exopolysaccharide biosynthesis - Pectobacterium wasabiae
KEGG pathway pws00543
Organism: Pectobacterium wasabiae (Prokaryotes > Bacteria > Enterobacteria > Pectobacterium)
Genes are placed on KEGG's reference pathway by orthology. The organism may not use every step.
Class: Metabolism > Glycan biosynthesis and metabolism

## Genes
A7983_10895: serine acetyltransferase [K03819; EC 2.3.1.-]
A7983_15645: undecaprenyl-phosphate alpha-N-acetylglucosaminyl 1-phosphate transferase [K02851; EC 2.7.8.33, 2.7.8.35]
A7983_06155: undecaprenyl-phosphate alpha-N-acetylglucosaminyl 1-phosphate transferase [K02851; EC 2.7.8.33, 2.7.8.35]
A7983_06105: lipopolysaccharide N-acetylmannosaminouronosyltransferase [K02852; EC 2.4.1.180]
A7983_06115: 4-alpha-L-fucosyltransferase [K12582; EC 2.4.1.325]
A7983_07480: poly-beta-1,6 N-acetyl-D-glucosamine synthase [K11936; EC 2.4.1.-]
A7983_07475: poly-beta-1,6-N-acetyl-D-glucosamine biosynthesis protein PgaD [K11937]
A7983_08755: serine O-acetyltransferase [K00640; EC 2.3.1.30]
